Lipoate biosynthesis in Aminobacterium colombiense DSM 12261

Genome GCF_000025885.1 (Synergistota); 1 of 3 orthologous groups present.

- LplA, Lipoate-protein ligase A (COG0095; EC 6.3.1.20): AMICO_RS08035 (WP_013048953.1, 329 aa), AMICO_RS08055 (WP_013048957.1, 335 aa)
  L-lysyl-[lipoyl-carrier protein] + (R)-lipoate + ATP = N(6)-[(R)-lipoyl]-L-lysyl-[lipoyl-carrier protein] + AMP + diphosphate + H(+)
Not found in this genome: LipA (COG0320), LipB (COG0321)
